Organism: Magnolia biondii
Source: MapMan bin assignment (PLAZA 5.0)

Genes assigned to this bin (26):
MBI02_g10713_MAGBIO, MBI02_g33850_MAGBIO, MBI04_g25310_MAGBIO, MBI04_g29833_MAGBIO, MBI04_g34108_MAGBIO, MBI04_g44836_MAGBIO, MBI05_g00389_MAGBIO, MBI05_g28285_MAGBIO, MBI06_g22316_MAGBIO, MBI06_g34843_MAGBIO, MBI07_g36527_MAGBIO, MBI12_g05173_MAGBIO, MBI13_g20488_MAGBIO, MBI14_g10155_MAGBIO, MBI14_g32573_MAGBIO, MBI15_g31122_MAGBIO, MBI16_g05022_MAGBIO, MBI16_g08488_MAGBIO, MBI16_g24679_MAGBIO, MBI16_g28230_MAGBIO, MBI16_g28232_MAGBIO, MBI16_g43109_MAGBIO, MBI16_g44669_MAGBIO, MBI18_g20609_MAGBIO, MBI18_g20610_MAGBIO,
MBI19_g23204_MAGBIO

MapMan bin: RNA biosynthesis > transcriptional regulation > Homeobox  transcription factor superfamily > transcription factor (HD-ZIP I/II)
Identifier: 15.5.3.1
Parent bin: RNA biosynthesis > transcriptional regulation > Homeobox  transcription factor superfamily
